EMBL GEMs Maribacter sedimenticola DSM 19840: Arginine and proline metabolism
Organism: Maribacter sedimenticola DSM 19840
23 reactions and 26 genes.
The model file names no subsystems; reactions are grouped by the subsystem or pathway that their identifiers have in BiGG, VMH, KEGG or MetaCyc, so a group may be only a fragment of its pathway.

1. Acetylornithine deacetylase, EC 3.5.1.16
   N2-Acetyl-L-ornithine + H2O -> Acetate + Ornithine  (cytosol)

2. Ornithine carbamoyltransferase, EC 2.1.3.3
   Carbamoyl phosphate + Ornithine <-> L-Citrulline + H+ + Phosphate  (cytosol)
   Genes: WP_089260784.1

3. Argininosuccinate synthase, EC 6.3.4.5
   L-Aspartate + ATP + L-Citrulline -> AMP + N(omega)-(L-Arginino)succinate + H+ + Diphosphate  (cytosol)
   Genes: WP_089260778.1

4. Argininosuccinate lyase, EC 4.3.2.1
   N(omega)-(L-Arginino)succinate <-> L-Arginine + Fumarate  (cytosol)
   Genes: WP_089260787.1

5. Arginine decarboxylase, EC 4.1.1.19
   L-Arginine + H+ -> Agmatine + CO2  (cytosol)
   Genes: WP_089258774.1

6. Agmatinase, EC 3.5.3.11
   Agmatine + H2O -> Putrescine + Urea  (cytosol)
   Genes: WP_089258776.1 or WP_089260775.1

7. Putrescine Transaminase, EC 2.6.1.82
   2-Oxoglutarate + Putrescine -> 4-Aminobutanal + L-Glutamate  (cytosol)
   Genes: WP_089261854.1

8. N-acetylglutamate synthase, EC 2.3.1.1
   Acetyl-CoA + L-Glutamate -> N-Acetyl-L-glutamate + CoA + H+  (cytosol)
   Genes: WP_089260187.1

9. Acetylglutamate kinase, EC 2.7.2.8
   N-Acetyl-L-glutamate + ATP -> N-Acetyl-L-glutamyl 5-phosphate + ADP  (cytosol)
   Genes: WP_089260785.1

10. N-acetyl-g-glutamyl-phosphate reductase, EC 1.2.1.38
   N-Acetyl-L-glutamate 5-semialdehyde + NADP+ + Phosphate <-> N-Acetyl-L-glutamyl 5-phosphate + H+ + NADPH  (cytosol)
   Genes: WP_089260779.1

11. Acetylornithine transaminase, EC 2.6.1.11
   N2-Acetyl-L-ornithine + 2-Oxoglutarate <-> N-Acetyl-L-glutamate 5-semialdehyde + L-Glutamate  (cytosol)
   Genes: WP_089260781.1 or WP_089261854.1

12. Glutamate 5-kinase, EC 2.7.2.11
   ATP + L-Glutamate -> ADP + L-Glutamate 5-phosphate  (cytosol)
   Genes: WP_089260783.1 or WP_089262567.1

13. Glutamate-5-semialdehyde dehydrogenase, EC 1.2.1.41
   L-Glutamate 5-phosphate + H+ + NADPH -> L-Glutamate 5-semialdehyde + NADP+ + Phosphate  (cytosol)
   Genes: WP_089260782.1 or WP_089262565.1

14. L-glutamate 5-semialdehyde dehydratase (spontaneous)
   L-Glutamate 5-semialdehyde -> 1-Pyrroline-5-carboxylate + H+ + H2O  (cytosol)
   Genes: none (spontaneous)

15. 1-pyrroline-5-carboxylate dehydrogenase, EC 1.5.1.12
   1-Pyrroline-5-carboxylate + 2 H2O + NAD+ -> L-Glutamate + H+ + NADH  (cytosol)
   Genes: WP_089260481.1 or WP_089262018.1 or WP_089262265.1

16. Pyrroline-5-carboxylate reductase, EC 1.5.1.2
   1-Pyrroline-5-carboxylate + 2 H+ + NADPH -> NADP+ + L-Proline  (cytosol)
   Genes: WP_089260780.1 or WP_089262569.1

17. Proline dehydrogenase, EC 1.5.99.8
   FAD + L-Proline -> 1-Pyrroline-5-carboxylate + FADH2 + H+  (cytosol)
   Genes: WP_089260481.1

18. Pyrroline-5-carboxylate reductase(nadh), EC 1.5.99.8
   1-Pyrroline-5-carboxylate + 2 H+ + NADH -> NAD+ + L-Proline  (cytosol)
   Genes: WP_089260780.1

19. Ornithine transaminase, EC 2.6.1.13
   2-Oxoglutarate + Ornithine -> L-Glutamate + L-Glutamate 5-semialdehyde  (cytosol)
   Genes: WP_089261854.1

20. Aminopeptidase (pro-gly)
   H2O + L-Prolinylglycine -> Glycine + L-Proline  (cytosol)
   Genes: WP_089261812.1 or WP_089263363.1

21. Carbamoyl-phosphate synthase (glutamine-hydrolysing), EC 6.3.5.5
   2 ATP + L-Glutamine + H2O + Bicarbonate -> 2 ADP + Carbamoyl phosphate + L-Glutamate + 2 H+ + Phosphate  (cytosol)
   Genes: WP_089259467.1 or WP_089260110.1 or (WP_089259467.1 and WP_089260110.1)

22. Succinate-semialdehyde dehydrogenase (NAD), EC 1.2.1.24
   H2O + NAD+ + Succinic semialdehyde -> 2 H+ + NADH + Succinate  (cytosol)
   Genes: WP_089260349.1 or WP_089261142.1

23. Succinate-semialdehyde dehydrogenase (NADP), EC 1.2.1.79
   H2O + NADP+ + Succinic semialdehyde -> 2 H+ + NADPH + Succinate  (cytosol)
   Genes: WP_089260349.1 or WP_089261142.1

Genes: WP_089260785.1, WP_089260187.1, WP_089260781.1, WP_089261854.1, WP_089258776.1, WP_089260775.1, WP_089260779.1, WP_089261812.1, WP_089263363.1, WP_089258774.1, WP_089260787.1, WP_089260778.1, WP_089259467.1, WP_089260110.1, WP_089260782.1, WP_089262565.1, WP_089260783.1, WP_089262567.1, WP_089260784.1, WP_089260481.1, WP_089262018.1, WP_089262265.1, WP_089260780.1, WP_089262569.1, WP_089260349.1, WP_089261142.1